Organism: Pseudohongiella spirulinae. Proteins placed by automatic annotation (unreviewed entries).

Member: long-chain-acyl-CoA dehydrogenase (EC 1.3.8.8); medium-chain acyl-CoA dehydrogenase (EC 1.3.8.7). Genes: PS2015_2588 (A0A0S2KGR3)
  a long-chain 2,3-saturated fatty acyl-CoA + oxidized [electron-transfer flavoprotein] + H(+) = a long-chain (2E)-enoyl-CoA + reduced [electron-transfer flavoprotein] [RHEA:17721]
  a medium-chain 2,3-saturated fatty acyl-CoA + oxidized [electron-transfer flavoprotein] + H(+) = a medium-chain (2E)-enoyl-CoA + reduced [electron-transfer flavoprotein] [RHEA:14477]
Member: 3-hydroxyacyl-CoA dehydrogenase (EC 1.1.1.35). Genes: PS2015_817 (A0A0S2KBK2), PS2015_1420 (A0A0S2KCN1), PS2015_2590 (A0A0S2KFX1)
  a (3S)-3-hydroxyacyl-CoA + NAD(+) = a 3-oxoacyl-CoA + NADH + H(+) [RHEA:22432]
Other members. Genes: PS2015_1319 (A0A0S2KCL7)

Pathway: fatty acid beta-oxidation (lipid metabolism) in Pseudohongiella spirulinae.
